Amino sugar and nucleotide sugar metabolism - Larus michahellis (yellow-legged gull)
KEGG pathway lmic00520
Organism: Larus michahellis (yellow-legged gull) (Eukaryotes > Animals > Birds > other Neoaves)
The steps and any description are KEGG's general ones. This genome's genes are matched to them by orthology.
Only part of this genome's gene assignments is listed here.
Class: Metabolism > Glycan biosynthesis and metabolism

[UDP-GlcNAc biosynthesis, eukaryotes, Fru-6P => UDP-GlcNAc (module M00892, complete in this genome)]
(1) D-Fructose 6-phosphate => D-Glucosamine 6-phosphate. L-Glutamine + D-Fructose 6-phosphate <=> L-Glutamate + D-Glucosamine 6-phosphate (R00768, EC 2.6.1.16). Catalysed by glutamine---fructose-6-phosphate transaminase (isomerizing): GFPT1 (141733456), GFPT2 (141749951).
(2) D-Glucosamine 6-phosphate => N-Acetyl-D-glucosamine 6-phosphate. Acetyl-CoA + D-Glucosamine 6-phosphate <=> CoA + N-Acetyl-D-glucosamine 6-phosphate (R02058, EC 2.3.1.4). Catalysed by glucosamine-phosphate N-acetyltransferase: GNPNAT1 (141742081).
(3) N-Acetyl-D-glucosamine 6-phosphate <=> N-Acetyl-alpha-D-glucosamine 1-phosphate (R08193, EC 5.4.2.3). Catalysed by phosphoacetylglucosamine mutase: PGM3 (141741194).
(4) N-Acetyl-alpha-D-glucosamine 1-phosphate => UDP-N-acetyl-alpha-D-glucosamine. UTP + N-Acetyl-alpha-D-glucosamine 1-phosphate <=> Diphosphate + UDP-N-acetyl-alpha-D-glucosamine (R00416, EC 2.7.7.23). Catalysed by UDP-N-acetylglucosamine/UDP-N-acetylgalactosamine diphosphorylase: UAP1 (141747064), UAP1L1 (141751543).

[UDP-Glc biosynthesis, Glc => UDP-Glc (module M00549, complete in this genome)]
(1) alpha-D-Glucose => alpha-D-Glucose 6-phosphate. ATP + alpha-D-Glucose <=> ADP + alpha-D-Glucose 6-phosphate (R01786, EC 2.7.1.1, 2.7.1.2). Catalysed by hexokinase: 141733445, 141745271, 141745272, HK3 (141749931); glucokinase: GCK (141733328).
(2) alpha-D-Glucose 6-phosphate <=> D-Glucose 1-phosphate. D-Glucose 1-phosphate <=> alpha-D-Glucose 6-phosphate (R00959, EC 5.4.2.2). Catalysed by phosphoglucomutase: PGM1 (141747897); phosphoglucomutase / phosphopentomutase: PGM2 (141743503).
(3) D-Glucose 1-phosphate <=> UDP-glucose. UTP + D-Glucose 1-phosphate <=> Diphosphate + UDP-glucose (R00289, EC 2.7.7.9). Catalysed by UTP--glucose-1-phosphate uridylyltransferase: UGP2 (141740453).

[GDP-Man biosynthesis, Man => GDP-Man (module M01015, complete in this genome)]
(1) D-Mannose => D-Mannose 6-phosphate. ATP + D-Mannose <=> ADP + D-Mannose 6-phosphate (R01326, EC 2.7.1.1). Catalysed by hexokinase: 141733445, 141745271, 141745272, HK3.
(2) D-Mannose 6-phosphate <=> D-Mannose 1-phosphate (R01818, EC 5.4.2.8). Catalysed by phosphomannomutase: PMM1 (141739845), PMM2 (141747909).
(3) D-Mannose 1-phosphate <=> GDP-mannose. GTP + D-Mannose 1-phosphate <=> Diphosphate + GDP-mannose (R00885, EC 2.7.7.13). Catalysed by mannose-1-phosphate guanylyltransferase: GMPPA (141746573), GMPPB (141749205).

[UDP-Xyl/L-Ara biosynthesis, UDP-Glc => UDP-Xyl => UDP-L-Ala (module M00997, partly present)]
(1) UDP-glucose => UDP-glucuronate. UDP-glucose + H2O + 2 NAD+ <=> UDP-glucuronate + 2 NADH + 2 H+ (R00286, EC 1.1.1.22). Catalysed by UDPglucose 6-dehydrogenase: UGDH (141743515).
(2) UDP-glucuronate => UDP-D-xylose. UDP-glucuronate <=> UDP-D-xylose + CO2 (R01384, EC 4.1.1.35). Catalysed by UDP-glucuronate decarboxylase: UXS1 (141732053).
(3) UDP-D-xylose <=> UDP-L-arabinose. Reaction R01473.

[Further reactions]
* N-Acetyl-alpha-D-galactosamine 1-phosphate <=> UDP-N-acetyl-D-galactosamine. UTP + N-Acetyl-alpha-D-galactosamine 1-phosphate <=> Diphosphate + UDP-N-acetyl-D-galactosamine (R10183, EC 2.7.7.83). Catalysed by UDP-N-acetylglucosamine/UDP-N-acetylgalactosamine diphosphorylase: UAP1, UAP1L1.
* N-Acetyl-D-glucosamine => N-Acetyl-D-glucosamine 6-phosphate. ATP + N-Acetyl-D-glucosamine <=> ADP + N-Acetyl-D-glucosamine 6-phosphate (R01201, EC 2.7.1.59). Catalysed by N-acetylglucosamine kinase: NAGK (141743908).
* alpha-D-Galactose => alpha-D-Galactose 1-phosphate. ATP + alpha-D-Galactose <=> ADP + alpha-D-Galactose 1-phosphate (R01092, EC 2.7.1.6). Catalysed by galactokinase: GALK1 (141751208).
* UDP-glucose <=> UDP-alpha-D-galactose (R00291, EC 5.1.3.2). Catalysed by UDP-glucose 4-epimerase: GALE (141733127).
* L-Fucose 1-phosphate <=> GDP-L-fucose. GTP + L-Fucose 1-phosphate <=> Diphosphate + GDP-L-fucose (R01951, EC 2.7.7.30). Catalysed by fucose-1-phosphate guanylyltransferase: FPGT (141747979).
* Chitin => N-Acetyl-D-glucosamine. Chitin + H2O <=> N-Acetyl-D-glucosamine + Chitin (R01206, EC 3.2.1.14). Catalysed by chitinase: 141733579.
* N-Acetyl-D-mannosamine => N-Acetyl-D-mannosamine 6-phosphate. ATP + N-Acetyl-D-mannosamine <=> ADP + N-Acetyl-D-mannosamine 6-phosphate (R02705, EC 2.7.1.60). Catalysed by bifunctional UDP-N-acetylglucosamine 2-epimerase / N-acetylmannosamine kinase: GNE (141736148).
* N-Acetyl-D-glucosamine 6-phosphate => D-Glucosamine 6-phosphate. N-Acetyl-D-glucosamine 6-phosphate + H2O <=> D-Glucosamine 6-phosphate + Acetate (R02059, EC 3.5.1.25). Catalysed by N-acetylglucosamine-6-phosphate deacetylase: AMDHD2 (141747499).
* D-Glucosamine => D-Glucosamine 6-phosphate. ATP + D-Glucosamine <=> ADP + D-Glucosamine 6-phosphate (R01961, EC 2.7.1.1). Catalysed by hexokinase: 141733445, 141745271, 141745272, HK3.
* Chitin => Chitobiose. Chitin + H2O <=> Chitobiose + Chitin (R02334, EC 3.2.1.14). Catalysed by chitinase: 141733579.
* Chitobiose => N-Acetyl-D-glucosamine. Chitobiose + H2O <=> 2 N-Acetyl-D-glucosamine (R00022, EC 3.2.1.52). Catalysed by hexosaminidase: HEXB (141735797), HEXA (141748696).
* alpha-D-Glucose 6-phosphate <=> beta-D-Fructose 6-phosphate (R02740, EC 5.3.1.9). Catalysed by glucose-6-phosphate isomerase: GPI (141741846).
* alpha-D-Glucose 6-phosphate <=> D-Fructose 6-phosphate (R13199, EC 5.3.1.9). Catalysed by glucose-6-phosphate isomerase: GPI.
* D-Fructose => D-Fructose 6-phosphate. ATP + D-Fructose <=> ADP + D-Fructose 6-phosphate (R00760, EC 2.7.1.1). Catalysed by hexokinase: 141733445, 141745271, 141745272, HK3.
* N-Acetyl-D-galactosamine => N-Acetyl-alpha-D-galactosamine 1-phosphate. N-Acetyl-D-galactosamine + ATP <=> N-Acetyl-alpha-D-galactosamine 1-phosphate + ADP (R08967, EC 2.7.1.157). Catalysed by N-acetylgalactosamine kinase: GALK2 (141748773).

[Modules complete in this genome]
* UDP-Glc biosynthesis, Glc => UDP-Glc (M00549)
* UDP-Gal biosynthesis, Gal => UDP-Gal (M00554)
* UDP-GlcNAc biosynthesis, eukaryotes, Fru-6P => UDP-GlcNAc (M00892)
* UDP-GlcNAc biosynthesis, GlcNAc => UDP-GlcNAc (M01003)
* GDP-Man biosynthesis, Man => GDP-Man (M01015)
* GDP-Man biosynthesis, Fru-6P => GDP-Man (M01000)
